GDP-alpha-D-mannose biosynthesis in Grosmannia clavigera kw1407

Class: Nucleotide-sugar biosynthesis. Proteins placed by automatic annotation (unreviewed entries).

Sub-pathway: alpha-D-mannose 1-phosphate from D-fructose 6-phosphate
Step 1 of 2: mannose-6-phosphate isomerase (EC 5.3.1.8). Genes: CMQ_5482 (F0XRM5)
  D-mannose 6-phosphate = D-fructose 6-phosphate [RHEA:12356]
Step 2 of 2: phosphomannomutase (EC 5.4.2.8). Genes: CMQ_8223 (F0XKS1)
  alpha-D-mannose 1-phosphate = D-mannose 6-phosphate [RHEA:11140]

Sub-pathway: GDP-alpha-D-mannose from alpha-D-mannose 1-phosphate (GTP route)
Step 1 of 1: mannose-1-phosphate guanylyltransferase (EC 2.7.7.13). Genes: CMQ_3224 (F0XHM7)
  alpha-D-mannose 1-phosphate + GTP + H(+) = GDP-alpha-D-mannose + diphosphate [RHEA:15229]
